D-ribose degradation in Pedobacter heparinus DSM 2366

Class: Carbohydrate metabolism. Proteins placed by automatic annotation (unreviewed entries).

Sub-pathway: D-ribose 5-phosphate from beta-D-ribopyranose
Step 2 of 2: ribokinase (EC 2.7.1.15). Genes: rbsK (Phep_1312, C6XSW6)
  D-ribose + ATP = D-ribose 5-phosphate + ADP + H(+) [RHEA:13697]
